AGORA2 Veillonella denticariosi JCM 15641: Lysine metabolism
Organism: Veillonella denticariosi JCM 15641
5 reactions and 4 genes.

- LL-2,6-Diaminoheptanedioate + 2-Oxoglutarate ⇌ L-glutamate + H2O + H+ + 2,3,4,5-Tetrahydrodipicolinate in the cytosol. L,L-diaminopimelate aminotransferase (EC 2.6.1.83), encoded by VEHSUH05_RS01525.
- LL-2,6-Diaminoheptanedioate ⇌ meso-2,6-Diaminoheptanedioate in the cytosol. diaminopimelate epimerase (EC 5.1.1.7), encoded by VEHSUH05_RS03450.
- meso-2,6-Diaminoheptanedioate + H+ → CO2 + L-lysine in the cytosol. diaminopimelate decarboxylase (EC 4.1.1.20), encoded by VEHSUH05_RS07525.
- H+ + L-lysine → 1,5-Diaminopentane + CO2 in the cytosol. lysine decarboxylase (EC 4.1.1.18), encoded by VEHSUH05_RS05550.
- L-2-Amino-6-oxopimelate → H2O + H+ + 2,3,4,5-Tetrahydrodipicolinate in the cytosol. L-2-Amino-6-oxopimelate conversion to 2,3,4,5-Tetrahydrodipicolinate (spontaneous), no gene assigned.